Chorismate biosynthesis in Corynebacterium phoceense

Class: Metabolic intermediate biosynthesis. Proteins placed by automatic annotation (unreviewed entries).

Sub-pathway: chorismate from D-erythrose 4-phosphate and phosphoenolpyruvate
Step 1 of 7: 3-deoxy-7-phosphoheptulonate synthase (EC 2.5.1.54). Genes: EJK80_10470 (A0A540R510), EJK80_01035 (A0A540RAF0)
  D-erythrose 4-phosphate + phosphoenolpyruvate + H2O = 7-phospho-2-dehydro-3-deoxy-D-arabino-heptonate + phosphate [RHEA:14717]
Step 2 of 7: 3-dehydroquinate synthase (EC 4.2.3.4). Genes: aroB (EJK80_07615, A0A540R6T4)
  7-phospho-2-dehydro-3-deoxy-D-arabino-heptonate = 3-dehydroquinate + phosphate [RHEA:21968]
Step 3 of 7: 3-dehydroquinate dehydratase (EC 4.2.1.10). Genes: aroQ (EJK80_07620, A0A540R6P7)
  3-dehydroquinate = 3-dehydroshikimate + H2O [RHEA:21096]
Step 4 of 7: shikimate dehydrogenase (NADP(+)) (EC 1.1.1.25). Genes: EJK80_07590 (A0A540R6Q9)
  shikimate + NADP(+) = 3-dehydroshikimate + NADPH + H(+) [RHEA:17737]
Step 5 of 7: shikimate kinase (EC 2.7.1.71). Genes: aroK (EJK80_07610, A0A540R6N1)
  shikimate + ATP = 3-phosphoshikimate + ADP + H(+) [RHEA:13121]
Step 7 of 7: chorismate synthase (EC 4.2.3.5). Genes: aroC (EJK80_07605, A0A540R6N3)
  5-O-(1-carboxyvinyl)-3-phosphoshikimate = chorismate + phosphate [RHEA:21020]
